23S rRNA modification in Nitrospina watsonii 347

Genome GCF_946900835.1 (Other_Bacteria); 4 of 12 orthologous groups present.

- RlmK, 23S rRNA G2069 N7-methylase RlmK or C1962 C5-methylase RlmI (COG1092; EC 2.1.1.264): QML71_RS02290 (WP_282010283.1, 402 aa), QML71_RS02855 (WP_282010392.1, 278 aa), QML71_RS03065 (WP_282010432.1, 306 aa)
- RlmN, 23S rRNA A2503 and tRNA A37 adenine C2-methylase RlmN (COG0820; EC 2.1.1.192): QML71_RS06690 (WP_282011143.1, 341 aa)
- RlhA, 23S rRNA C2501 and tRNA U34 5'-hydroxylation protein RlhA/YrrN/YrrO (COG0826): QML71_RS00125 (WP_282009864.1, 455 aa)
- RluA, 23S rRNA- or tRNA-specific pseudouridine synthase RluA (COG0564; EC 5.4.99.28;EC 5.4.99.29): QML71_RS03090 (WP_282010437.1, 224 aa), QML71_RS10580 (WP_282011891.1, 306 aa), QML71_RS13300 (WP_282012412.1, 306 aa)
Not found in this genome: RlmE (COG0293), RlmF (COG3129), RlmH (COG1576), RlmJ (COG2961), RlmL (COG0116), RlmM (COG2933), MrnC (COG1939), YhaM (COG3481)
